A KEGG organism pathway
Organism: Mycobacterium hainanense (Prokaryotes > Bacteria > Actinomycetota > Mycobacterium)
Projected from a reference pathway through KEGG orthologs, so not all of it need apply to this organism.
Only part of this genome's gene assignments is listed here.

[Genes]
- secD (ACEL92_16845): protein translocase subunit SecD [K03072]
- secE (ACEL92_23160): preprotein translocase subunit SecE [K03073]
- secF (ACEL92_16840): preprotein translocase subunit SecF [K03074]
- secG (ACEL92_16165): preprotein translocase subunit SecG [K03075]
- secY (ACEL92_22660): preprotein translocase subunit SecY [K03076]
- ffh (ACEL92_18550): signal recognition particle subunit SRP54 [K03106; EC 3.6.5.4]
- ftsY (ACEL92_18585): fused signal recognition particle receptor [K03110]
- tatA (ACEL92_11920): sec-independent protein translocase protein TatA [K03116]
- tatB (ACEL92_07210): sec-independent protein translocase protein TatB [K03117]
- tatC (ACEL92_11925): sec-independent protein translocase protein TatC [K03118]
- yajC (ACEL92_16850): preprotein translocase subunit YajC [K03210]
- yidC (ACEL92_27230): YidC/Oxa1 family membrane protein insertase [K03217]

This pathway is Bacterial secretion system - Mycobacterium hainanense.
KEGG pathway mhaf03070
Class: Environmental Information Processing > Membrane transport
